Glycerophospholipid metabolism in Candidatus Ichthyocystis hellenicum

Class: Membrane lipid metabolism. Proteins placed by automatic annotation (unreviewed entries).

Member: glycerol-3-phosphate dehydrogenase [NAD(P)(+)] (EC 1.1.1.94); glycerol-3-phosphate dehydrogenase (NAD(+)) (EC 1.1.1.8). Genes: gpsA (Ark11_0284, A0A0S4LZZ1)
  sn-glycerol 3-phosphate + NAD(+) = dihydroxyacetone phosphate + NADH + H(+) [RHEA:11092]
  sn-glycerol 3-phosphate + NADP(+) = dihydroxyacetone phosphate + NADPH + H(+) [RHEA:11096]
